Spliceosome - Strigops habroptila (Kakapo)
KEGG pathway shab03040
Organism: Strigops habroptila (Kakapo) (Eukaryotes > Animals > Birds > Psittaciformes)
Derived from the reference map by orthology, which does not show that the pathway is active here.
Class: Genetic Information Processing > Transcription

After transcription, eukaryotic mRNA precursors contain protein-coding exons and noncoding introns. In the following splicing, introns are excised and exons are joined by a macromolecular complex, the spliceosome. The standard spliceosome is made up of five small nuclear ribonucleoproteins (snRNPs), U1, U2, U4, U5, and U6 snRNPs, and several spliceosome-associated proteins (SAPs). Spliceosomes are not a simple stable complex, but a dynamic family of particles that assemble on the mRNA precursor and help fold it into a conformation that allows transesterification to proceed. Various spliceosome forms (e.g. A-, B- and C-complexes) have been identified.

Genes:
HSPA8 (115616249): heat shock cognate 71 kDa protein [K03283]
SNW1 (115606066): SNW domain-containing protein 1 [K06063]
PPIE (115616124): peptidyl-prolyl cis-trans isomerase E [K09564; EC 5.2.1.8]
PPIH (115617520): peptidyl-prolyl cis-trans isomerase H isoform X1 [K09567; EC 5.2.1.8]
PRPF19 (115606960): pre-mRNA-processing factor 19 [K10599; EC 2.3.2.27]
SNRPB (115615031): small nuclear ribonucleoprotein-associated proteins B and B' [K11086]
SNRPD1 (115619564): small nuclear ribonucleoprotein Sm D1 [K11087]
SNRPD3 (115614480): small nuclear ribonucleoprotein Sm D3 [K11088]
SNRPA (115603246): U1 small nuclear ribonucleoprotein A isoform X1 [K11091]
SNRPA1 (115612808): U2 small nuclear ribonucleoprotein A' [K11092]
SNRPB2 (115609648): U2 small nuclear ribonucleoprotein B'' [K11094]
SNRPC (115602203): U1 small nuclear ribonucleoprotein C isoform X1 [K11095]
SNRPD2 (115603268): small nuclear ribonucleoprotein Sm D2 [K11096]
SNRPE (115602209): small nuclear ribonucleoprotein E [K11097]
SNRPF (115605119): small nuclear ribonucleoprotein F [K11098]
SNRPG (115618369): small nuclear ribonucleoprotein G isoform X1 [K11099]
SART1 (115602979): U4/U6.U5 tri-snRNP-associated protein 1 [K11984]
LSM2 (115618886): U6 snRNA-associated Sm-like protein LSm2 [K12621]
LSM3 (115614171): U6 snRNA-associated Sm-like protein LSm3 [K12622]
LSM4 (115618224): U6 snRNA-associated Sm-like protein LSm4 [K12623]
LSM5 (115605634): U6 snRNA-associated Sm-like protein LSm5 isoform X1 [K12624]
115615700: U6 snRNA-associated Sm-like protein LSm5 isoform X1 [K12624]
LSM6 (115610832): U6 snRNA-associated Sm-like protein LSm6 [K12625]
LSM7 (115618255): U6 snRNA-associated Sm-like protein LSm7 isoform X1 [K12626]
LSM8 (115605971): LSM8 homolog, U6 small nuclear RNA associated [K12627]
PRPF4 (115617023): U4/U6 small nuclear ribonucleoprotein Prp4 [K12662]
PPIL1 (115602403): peptidyl-prolyl cis-trans isomerase-like 1 [K12733; EC 5.2.1.8]
HNRNPA3 (115608158): heterogeneous nuclear ribonucleoprotein A3 isoform X1 [K12741]
DDX46 (115615811): probable ATP-dependent RNA helicase DDX46 [K12811; EC 5.6.2.7]
DHX16 (115618857): pre-mRNA-splicing factor ATP-dependent RNA helicase DHX16 [K12813; EC 5.6.2.6]
DHX38 (115619691): pre-mRNA-splicing factor ATP-dependent RNA helicase PRP16 isoform X1 [K12815; EC 5.6.2.6]
CDC40 (115609431): pre-mRNA-processing factor 17 isoform X1 [K12816]
PRPF18 (115604948): pre-mRNA-splicing factor 18 isoform X1 [K12817]
DHX8 (115617628): ATP-dependent RNA helicase DHX8 isoform X1 [K12818; EC 5.6.2.6]
SLU7 (115615625): pre-mRNA-splicing factor SLU7 isoform X1 [K12819]
DHX15 (115610306): pre-mRNA-splicing factor ATP-dependent RNA helicase DHX15 [K12820; EC 5.6.2.6]
PRPF40A (115608057): pre-mRNA-processing factor 40 homolog A isoform X1 [K12821]
RBM25 (115606845): RNA-binding protein 25 isoform X1 [K12822]
DDX5 (115616715): probable ATP-dependent RNA helicase DDX5 [K12823; EC 5.6.2.7]
TCERG1 (115615500): transcription elongation regulator 1 isoform X1 [K12824]
SF3A1 (115614850): splicing factor 3A subunit 1 [K12825]
SF3A2 (115618069): splicing factor 3A subunit 2 [K12826]
SF3A3 (115616154): splicing factor 3A subunit 3 [K12827]
SF3B1 (115608077): splicing factor 3B subunit 1 isoform X1 [K12828]
115602973: splicing factor 3B subunit 3 [K12830]
SF3B3 (115619584): splicing factor 3B subunit 3 [K12830]
SF3B4 (115602658): splicing factor 3B subunit 4 [K12831]
SF3B5 (115613744): splicing factor 3B subunit 5 [K12832]
SF3B6 (115609715): splicing factor 3B subunit 6 isoform X1 [K12833]
PHF5A (115605029): PHD finger-like domain-containing protein 5A isoform X1 [K12834]
DDX42 (115617908): ATP-dependent RNA helicase DDX42 isoform X1 [K12835; EC 5.6.2.7]
U2AF1 (115603838): splicing factor U2AF 35 kDa subunit isoform X1 [K12836]
U2AF2 (115618827): splicing factor U2AF 65 kDa subunit isoform X1 [K12837]
PUF60 (115608296): poly(U)-binding-splicing factor PUF60 isoform X1 [K12838]
SMNDC1 (115609071): survival of motor neuron-related-splicing factor 30 [K12839]
RBM17 (115605473): splicing factor 45 isoform X1 [K12840]
CHERP (115618099): calcium homeostasis endoplasmic reticulum protein isoform X1 [K12841]
U2SURP (115611202): U2 snRNP-associated SURP motif-containing protein isoform X1 [K12842]
PRPF3 (115602586): U4/U6 small nuclear ribonucleoprotein Prp3 isoform X1 [K12843]
SNU13 (115604715): NHP2-like protein 1 [K12845]
SNRNP27 (115618378): U4/U6.U5 small nuclear ribonucleoprotein 27 kDa protein [K12846]
ZMAT2 (115615648): zinc finger matrin-type protein 2 [K12848]
PRPF38A (115611239): pre-mRNA-splicing factor 38A [K12849]
PRPF38B (115612180): pre-mRNA-splicing factor 38B [K12850]
EFTUD2 (115617875): 116 kDa U5 small nuclear ribonucleoprotein component [K12852]
SNRNP200 (115618456): U5 small nuclear ribonucleoprotein 200 kDa helicase [K12854; EC 5.6.2.6]
PRPF6 (115615100): pre-mRNA-processing factor 6 [K12855]
PRPF8 (115601874): pre-mRNA-processing-splicing factor 8 [K12856]
SNRNP40 (115615858): U5 small nuclear ribonucleoprotein 40 kDa protein [K12857]
DDX23 (115618661): probable ATP-dependent RNA helicase DDX23 isoform X1 [K12858; EC 5.6.2.7]
TXNL4A (115607330): thioredoxin-like protein 4A isoform X1 [K12859]
CDC5L (115609406): cell division cycle 5-like protein [K12860]
BCAS2 (115602283): pre-mRNA-splicing factor SPF27 isoform X1 [K12861]
PLRG1 (115610190): pleiotropic regulator 1 [K12862]
CWC15 (115603872): spliceosome-associated protein CWC15 homolog isoform X1 [K12863]
CTNNBL1 (115614995): beta-catenin-like protein 1 isoform X1 [K12864]
PQBP1 (115602990): polyglutamine-binding protein 1 isoform X1 [K12865]
WBP11 (115605912): WW domain-binding protein 11 [K12866]
SYF2 (115616179): pre-mRNA-splicing factor SYF2 [K12868]
CRNKL1 (115609712): crooked neck-like protein 1 isoform X1 [K12869]
ISY1 (115614649): pre-mRNA-splicing factor ISY1 homolog isoform X1 [K12870]
CCDC12 (115607081): coiled-coil domain-containing protein 12 isoform X1 [K12871]
RBM22 (115615450): pre-mRNA-splicing factor RBM22 isoform X1 [K12872]
BUD31 (115606812): protein BUD31 homolog [K12873]
AQR (115606191): RNA helicase aquarius isoform X1 [K12874]
RBM8A (115602695): RNA-binding protein 8A [K12876]
MAGOH (115611250): protein mago nashi homolog [K12877]
THOC1 (115605036): LOW QUALITY PROTEIN: THO complex subunit 1 [K12878]
THOC2 (115612636): THO complex subunit 2 isoform X1 [K12879]
THOC3 (115615569): THO complex subunit 3 [K12880]
ALYREF (115616589): THO complex subunit 4 [K12881]
NCBP1 (115601338): nuclear cap-binding protein subunit 1 isoform X1 [K12882]
115603070: nuclear cap-binding protein subunit 2 [K12883]
NCBP2 (115611595): nuclear cap-binding protein subunit 2 isoform X1 [K12883]
HNRNPC (115603311): heterogeneous nuclear ribonucleoproteins C1/C2 isoform X1 [K12884]
RBMX (115613286): RNA-binding motif protein, X chromosome isoform X1 [K12885]
HNRNPK (115601263): heterogeneous nuclear ribonucleoprotein K isoform X1 [K12886]
115619134: heterogeneous nuclear ribonucleoprotein K-like isoform X1 [K12886]
HNRNPM (115618111): heterogeneous nuclear ribonucleoprotein M isoform X1 [K12887]
HNRNPU (115613986): heterogeneous nuclear ribonucleoprotein U [K12888]
SRSF1 (115601903): serine/arginine-rich splicing factor 1 [K12890]
SRSF2 (115616794): serine/arginine-rich splicing factor 2 [K12891]
SRSF3 (115602251): serine/arginine-rich splicing factor 3 [K12892]
SRSF5 (115606202): serine/arginine-rich splicing factor 5 isoform X1 [K12893]
115606840: serine/arginine-rich splicing factor 5-like [K12893]
SRSF6 (115615147): serine/arginine-rich splicing factor 6 [K12893]
SRSF4 (115615793): serine/arginine-rich splicing factor 4 isoform X1 [K12893]
SRSF7 (115609932): serine/arginine-rich splicing factor 7 [K12896]
115609933: serine/arginine-rich splicing factor 7-like isoform X1 [K12896]
TRA2A (115604288): transformer-2 protein homolog alpha isoform X1 [K12897]
TRA2B (115611321): transformer-2 protein homolog beta isoform X1 [K12897]
SRSF10 (115615946): serine/arginine-rich splicing factor 10 isoform X1 [K12900]
EIF4A3 (115609927): eukaryotic initiation factor 4A-III [K13025; EC 5.6.2.7]
FUS (115603317): RNA-binding protein FUS isoform X1 [K13098]
GPKOW (115602842): G-patch domain and KOW motifs-containing protein [K13101]
BUD13 (115616437): BUD13 homolog isoform X1 [K13106]
RBMX2 (115613320): RNA-binding motif protein, X-linked 2 [K13107]
SNIP1 (115615486): smad nuclear-interacting protein 1 [K13108]
THOC5 (115614096): THO complex subunit 5 homolog [K13174]
THOC6 (115603109): THO complex subunit 6 homolog isoform X1 [K13175]
THOC7 (115614783): THO complex subunit 7 homolog [K13176]
115610153: U1 spliceosomal RNA [K14276]
115600736: U2 spliceosomal RNA [K14277]
115602995: U2 spliceosomal RNA [K14277]
115603527: U2 spliceosomal RNA [K14277]
115601423: U4 spliceosomal RNA [K14278]
115614952: U4 spliceosomal RNA [K14278]
115609166: U5 spliceosomal RNA [K14279]
115611074: U5 spliceosomal RNA [K14279]
115609167: U6 spliceosomal RNA [K14280]
115610162: U6 spliceosomal RNA [K14280]
115613378: U6 spliceosomal RNA [K14280]
115616867: U6 spliceosomal RNA [K14280]
CASC3 (115617637): protein CASC3 isoform X1 [K14323]
RP9 (115618082): retinitis pigmentosa 9 protein [K19604]
CWC25 (115617738): pre-mRNA-splicing factor CWC25 [K28450]
YJU2 (115618234): splicing factor YJU2 [K28527]
